Organism: Lacticaseibacillus nasuensis JCM 17158. Proteins placed by automatic annotation (unreviewed entries).

Sub-pathway: carbamoyl phosphate from bicarbonate
Step 1 of 1: carbamoyl-phosphate synthase (glutamine-hydrolyzing) (EC 6.3.5.5). Genes: carA (FD02_GL001199, A0A0R1JPV2)
  hydrogencarbonate + L-glutamine + 2 ATP + H2O = carbamoyl phosphate + L-glutamate + 2 ADP + phosphate + 2 H(+) [RHEA:18633]
  L-glutamine + H2O = L-glutamate + NH4(+) [RHEA:15889]
Step 1 of 1: carbamoyl-phosphate synthase (glutamine-hydrolyzing) (EC 6.3.5.5); carbamoyl-phosphate synthase (ammonia) (EC 6.3.4.16). Genes: carB (FD02_GL001198, A0A0R1JQ91)
  hydrogencarbonate + L-glutamine + 2 ATP + H2O = carbamoyl phosphate + L-glutamate + 2 ADP + phosphate + 2 H(+) [RHEA:18633]
  hydrogencarbonate + NH4(+) + 2 ATP = carbamoyl phosphate + 2 ADP + phosphate + 2 H(+) [RHEA:18029]

Sub-pathway: L-arginine from L-ornithine and carbamoyl phosphate
Step 2 of 3: argininosuccinate synthase (EC 6.3.4.5). Genes: argG (FD02_GL001801, A0A0R1JRQ2)
  L-citrulline + L-aspartate + ATP = 2-(N(omega)-L-arginino)succinate + AMP + diphosphate + H(+) [RHEA:10932]
Step 3 of 3: argininosuccinate lyase (EC 4.3.2.1). Genes: argH (FD02_GL001800, A0A0R1JRR2)
  2-(N(omega)-L-arginino)succinate = fumarate + L-arginine [RHEA:24020]

Not placed at a step:
Other members. Genes: argR (FD02_GL000898, A0A0R1JZX1), argR (FD02_GL000772, A0A0R1K0I2)

Pathway: L-arginine biosynthesis (amino-acid biosynthesis) in Lacticaseibacillus nasuensis JCM 17158.
